# Multi-process regulation > RAM (Regulation of Ace2 and Morphogenesis) signalling > scaffold component (MO25)

Organism: Setaria viridis
Source: MapMan bin assignment (PLAZA 5.0)

Genes assigned to this bin (5):
- LOC117840046 (putative MO25-like protein At5g47540)
- LOC117846481 (uncharacterized LOC117846481)
- LOC117840928 (putative MO25-like protein At4g17270)
- LOC117849189 (putative MO25-like protein At5g47540)
- LOC117845612 (putative MO25-like protein At5g47540)

Identifier: 27.12.4
Parent bin: Multi-process regulation > RAM (Regulation of Ace2 and Morphogenesis) signalling
